Organism: Actinopolyspora xinjiangensis. Proteins placed by automatic annotation (unreviewed entries).

Other members. Genes: SAMN04487905_104164 (A0A1H0STJ0)

Pathway: phospholipid metabolism (lipid metabolism) in Actinopolyspora xinjiangensis.
